Pathway: Base excision repair - Pyrobaculum oguniense
KEGG pathway pog03410
Organism: Pyrobaculum oguniense (Prokaryotes > Archaea > Thermoproteota > Pyrobaculum)
The steps and any description are KEGG's general ones. This genome's genes are matched to them by orthology.
Class: Genetic Information Processing > Replication and repair

Base excision repair (BER) is the predominant DNA damage repair pathway for the processing of small base lesions, derived from oxidation and alkylation damages. BER is normally defined as DNA repair initiated by lesion-specific DNA glycosylases and completed by either of the two sub-pathways: short-patch BER where only one nucleotide is replaced and long-patch BER where 2-13 nucleotides are replaced. Each sub-pathway of BER relies on the formation of protein complexes that assemble at the site of the DNA lesion and facilitate repair in a coordinated fashion. This process of complex formation appears to provide an increase in specificity and efficiency to the BER pathway, thereby facilitating the maintenance of genome integrity by preventing the accumulation of highly toxic repair intermediates.

Genes:
Pogu_0504: A/G-specific DNA glycosylase [K10773; EC 3.2.2.-, 4.2.99.18]
Pogu_2388: putative EndoIII-related endonuclease [K10773; EC 3.2.2.-, 4.2.99.18]
Pogu_0509: A/G-specific DNA glycosylase [K03575; EC 3.2.2.31]
Pogu_0343: proliferating cell nuclear antigen (pcna) [K04802]
Pogu_2503: DNA polymerase sliding clamp subunit (PCNA-like) [K04802]
Pogu_2518: flap structure-specific endonuclease [K04799; EC 3.1.-.-]
Pogu_2413: DNA ligase I, ATP-dependent (dnl1) [K10747; EC 6.5.1.1, 6.5.1.6, 6.5.1.7]
Pogu_2561: uracil-DNA glycosylase, family 4 [K21929; EC 3.2.2.27]
Pogu_0448: Endonuclease IV [K01151; EC 3.1.21.2]
Pogu_1478: Single-stranded DNA-specific exonuclease [K07462; EC 3.1.-.-]
